MapMan bin: Redox homeostasis > glutathione-based redox regulation > glutathione S-transferase activities > class zeta glutathione S-transferase
Species: Arabidopsis thaliana
Database: MapMan bin assignment (PLAZA 5.0)
Identifier: 10.3.3.1
Parent bin: Redox homeostasis > glutathione-based redox regulation > glutathione S-transferase activities

Genes assigned to this bin (2):
- GSTZ1 (glutathione S-transferase zeta 1)
- GSTZ2 (glutathione S-transferase (class zeta) 2)
